# RNA processing > organelle machinery > pre-mRNA splicing > mitochondrial RNA splicing > group-II intron splicing > splicing factor (mTERF)

Organism: Oryza sativa ssp. japonica
Source: MapMan bin assignment (PLAZA 5.0)

Genes assigned to this bin (1):
- LOC4330939 (transcription termination factor MTERF4, chloroplastic-like)

Identifier: 16.11.4.2.1.5
Parent bin: RNA processing > organelle machinery > pre-mRNA splicing > mitochondrial RNA splicing > group-II intron splicing
